Vancomycin resistance - Kocuria flava
KEGG pathway kfv01502
Organism: Kocuria flava (Prokaryotes > Bacteria > Actinomycetota > Kocuria)
Derived from the reference map by orthology, which does not show that the pathway is active here.
Class: Human Diseases > Drug resistance: antimicrobial

[Genes]
- AS188_12385: D-alanine--D-alanine ligase [K01921; EC 6.3.2.4]
- AS188_10850: alanine racemase [K01775; EC 5.1.1.1]
- AS188_13795: alanine racemase [K01775; EC 5.1.1.1]
- AS188_08975: phospho-N-acetylmuramoyl-pentapeptide-transferase [K01000; EC 2.7.8.13]
- AS188_08990: UDP-N-acetylglucosamine--N-acetylmuramyl-(pentapeptide) pyrophosphoryl-undecaprenol N-acetylglucosamine transferase [K02563; EC 2.4.1.227]
- AS188_08755: hypothetical protein [K07260; EC 3.4.17.14]
- AS188_10540: hypothetical protein [K07260; EC 3.4.17.14]
- AS188_13870: hypothetical protein [K07260; EC 3.4.17.14]
